Organism: Xenorhabdus poinarii G6. Proteins placed by automatic annotation (unreviewed entries).

Sub-pathway: UMP from uridine
Step 1 of 1: uridine/cytidine kinase (EC 2.7.1.48). Genes: udk (XPG1_2263, A0A068R3Y9)
  uridine + ATP = UMP + ADP + H(+) [RHEA:16825]
  cytidine + ATP = CMP + ADP + H(+) [RHEA:24674]

Sub-pathway: uracil from uridine (phosphorylase route)
Step 1 of 1: uridine phosphorylase (EC 2.4.2.3); pyrimidine-nucleoside phosphorylase (EC 2.4.2.2). Genes: udp (XPG1_3079, A0A068R762)
  uridine + phosphate = alpha-D-ribose 1-phosphate + uracil [RHEA:24388]

Sub-pathway: UMP from uracil
Step 1 of 1: uracil phosphoribosyltransferase (EC 2.4.2.9). Genes: upp (XPG1_1454, A0A068R227)
  UMP + diphosphate = 5-phospho-alpha-D-ribose 1-diphosphate + uracil [RHEA:13017]

Pathway: UMP biosynthesis via salvage pathway (pyrimidine metabolism) in Xenorhabdus poinarii G6.
